Fusobacterium hwasookii KCOM 1249
=================================

Carbohydrate-active enzymes of this genome, by CAZy family (locus or protein name [GenBank protein]).
Taxonomy ID: 1583098
Lineage: cellular organisms; Bacteria; Fusobacteriati; Fusobacteriota; Fusobacteriia; Fusobacteriales; Fusobacteriaceae; Fusobacterium
Glycoside Hydrolases (GH) in 6 proteins; GlycosylTransferases (GT) in 25 proteins; Carbohydrate Esterases (CE) in 2 proteins; Carbohydrate-Binding Modules (CBM) in 3 proteins

GH32
  H5V36_07110 [QNE65626.1]
GH73
  H5V36_09545 [QNE66064.1]
GH77
  H5V36_05165 (MalQ) [QNE67256.1]
GH191
  H5V36_03255 [QNE67317.1]
GT1
  H5V36_09345 [QNE66026.1]
GT2
  H5V36_07160 [QNE65635.1]
  H5V36_03430 [QNE66940.1]
  H5V36_06085 [QNE65444.1]
  H5V36_09335 [QNE66024.1]
GT4
  H5V36_09995 [QNE66149.1]
  H5V36_07135 [QNE65630.1]
  H5V36_07140 [QNE65631.1]
GT5
  H5V36_05140 [QNE67251.1]
GT9
  H5V36_03450 [QNE66944.1]
  H5V36_05470 [QNE65338.1]
  H5V36_07165 [QNE65636.1]
  H5V36_03435 [QNE66941.1]
  H5V36_03440 [QNE66942.1]
GT19
  H5V36_03675 (LpxB) [QNE66986.1]
GT28
  H5V36_02220 (MurG) [QNE66726.1]
GT30
  H5V36_09625 (TrmB) [QNE66079.1]
GT35
  H5V36_05160 [QNE67255.1]
GT51
  H5V36_03350 [QNE66925.1]
  H5V36_03580 (PbpC) [QNE66969.1]
GT101
  H5V36_07170 [QNE65637.1]
GT104
  H5V36_04155 (EarP) [QNE67072.1]
GT119
  H5V36_05685 (RodA) [QNE65373.1]
  H5V36_10920 [QNE66318.1]
GTnc
  H5V36_09950 [QNE66140.1]
CE9
  H5V36_06440 (NagA) [QNE65509.1]
CE11
  H5V36_03655 (LpxC) [QNE66982.1]
CBM48+GH13
  H5V36_04900 [QNE67208.1]
  H5V36_05155 (GlgB) [QNE67254.1]
CBM50+CBM50
  H5V36_03130 [QNE66884.1]